# Cyanoamino acid metabolism - Zingiber officinale (ginger)
KEGG pathway zof00460
Organism: Zingiber officinale (ginger) (Eukaryotes > Plants > Monocots > Ginger family)
The steps and any description are KEGG's general ones. This genome's genes are matched to them by orthology.
Class: Metabolism > Metabolism of other amino acids

Reactions:
- L-Tyrosine => N-Hydroxy-L-tyrosine. L-Tyrosine + Oxygen + [Reduced NADPH---hemoprotein reductase] <=> N-Hydroxy-L-tyrosine + [Oxidized NADPH---hemoprotein reductase] + H2O (R00730, EC 1.14.14.36). Catalysed by tyrosine N-monooxygenase: 122017325, 121977720, 122011939, 122013738.
- N-Hydroxy-L-tyrosine => N,N-Dihydroxy-L-tyrosine. N-Hydroxy-L-tyrosine + Oxygen + [Reduced NADPH---hemoprotein reductase] <=> N,N-Dihydroxy-L-tyrosine + [Oxidized NADPH---hemoprotein reductase] + H2O (R04460, EC 1.14.14.36). Catalysed by tyrosine N-monooxygenase: 122017325, 121977720, 122011939, 122013738.
- N,N-Dihydroxy-L-tyrosine => (E)-4-Hydroxyphenylacetaldoxime. N,N-Dihydroxy-L-tyrosine <=> (E)-4-Hydroxyphenylacetaldehyde oxime + CO2 + H2O (R07190, EC 1.14.14.36). Catalysed by tyrosine N-monooxygenase: 122017325, 121977720, 122011939, 122013738.
- Formamide => Ammonia. Formamide + H2O <=> Formate + Ammonia (R00524, EC 3.5.1.49). Catalysed by formamidase: 122027914, 122027924, 121969766, 121969779.
- Hydrogen cyanide + L-Cysteine => 3-Cyano-L-alanine. L-Cysteine + Hydrogen cyanide <=> Hydrogen sulfide + 3-Cyano-L-alanine (R03524, EC 4.4.1.9). Catalysed by L-3-cyanoalanine synthase/ cysteine synthase: 122045512, 122041004.
- 3-Cyano-L-alanine => L-Aspartate. 3-Cyano-L-alanine + 2 H2O <=> L-Aspartate + Ammonia (R00486, EC 3.5.5.4). Catalysed by beta-cyano-L-alanine hydratase/nitrilase: 121967639, 121967641, 122052886, 122052887.
- L-Asparagine => L-Aspartate. L-Asparagine + H2O <=> L-Aspartate + Ammonia (R00485, EC 3.5.1.1). Catalysed by L-asparaginase / beta-aspartyl-peptidase: 122005558, 122027969, 122032355, 122034650, 122001263.
- 3-Cyano-L-alanine => L-Asparagine. L-Asparagine <=> 3-Cyano-L-alanine + H2O (R01267, EC 3.5.5.4, 4.2.1.65). Catalysed by beta-cyano-L-alanine hydratase/nitrilase: 121967639, 121967641, 122052886, 122052887.
- 3-Cyano-L-alanine => gamma-Glutamyl-beta-cyanoalanine. 3-Cyano-L-alanine + L-Glutamate <=> gamma-Glutamyl-beta-cyanoalanine + H2O (R03970, EC 2.3.2.2). Catalysed by gamma-glutamyltranspeptidase / glutathione hydrolase / leukotriene-C4 hydrolase: 121976862, 122032230, 122034940, 121971815.
- 3-Aminopropiononitrile => gamma-Glutamyl-beta-aminopropiononitrile. 3-Aminopropiononitrile + L-Glutamate <=> gamma-Glutamyl-beta-aminopropiononitrile + H2O (R03971, EC 2.3.2.2). Catalysed by gamma-glutamyltranspeptidase / glutathione hydrolase / leukotriene-C4 hydrolase: 121976862, 122032230, 122034940, 121971815.
- Dhurrin => (S)-4-Hydroxymandelonitrile. Dhurrin + H2O <=> (S)-4-Hydroxymandelonitrile + beta-D-Glucose (R10035, EC 3.2.1.21). Catalysed by beta-glucosidase: 122041563, 121988611, 122025310, 121989276, 122026335, 122019072, 122006856, 122028244, 122046074, 122031982, 121996330, 121967553, 121981973, 121997490, 122034461, 121982251, 121982257, 121982265, 121998224, 122012696, 121983929, 122013476, 122021460, 122052784, 122014705, 122038167, 122038168, 122038169, 122038298, 121985829, 121972442, 122002615; beta-glucosidase: 122026847, 121977147, 122046266, 122008450, 122011979, 122011980, 122020131, 121982555, 121983827, 121983828, 122037002, 122014997, 122053581, 122023850, 122055839, 121981951, 121985797, 122010271, 122016800, 122041743; beta-glucosidase: 122017714, 121975091, 122019567, 122019568, 121990980, 121979977, 121993980, 122032125, 122009687, 122009688, 122009689, 122009692, 122048082, 122048083, 121996192, 121996216, 122010881, 122010919, 122010920, 122050592, 122050595, 122050598, 122050673, 122050699, 122050705, 122050706, 121981611, 122034819, 121969960, 121983205, 121983206, 121983207, 121983764, 121983766, 121983767, 121983768, 121983769, 121983770, 122013810, 122013848, 122013851, 122037073, 122037074, 122037075, 122037076, 122037077, 122037078, 122037079, 122022823, 121985314, 122022916, 122023095, 122023304, 122023305, 122038444, 122055037, 122055041, 122055119, 122055124, 122055128, 122040384, 121986957, 122016697.
- Glycine <=> L-Serine. 5,10-Methylenetetrahydrofolate + Glycine + H2O <=> Tetrahydrofolate + L-Serine (R00945, EC 2.1.2.1). Catalysed by glycine hydroxymethyltransferase: 122041691, 122017206, 121975286, 122006394, 122045678, 122046214, 122008205, 122051455, 122020629, 122052075, 121970204, 121983826, 122036990, 122002140, 122055988.
- L-Phenylalanine => N-Hydroxy-L-phenylalanine. L-Phenylalanine + Oxygen + [Reduced NADPH---hemoprotein reductase] <=> N-Hydroxy-L-phenylalanine + [Oxidized NADPH---hemoprotein reductase] + H2O (R09579, EC 1.14.14.40). Catalysed by phenylalanine N-monooxygenase: 121972572.
- N-Hydroxy-L-phenylalanine => N,N-Dihydroxy-L-phenylalanine. N-Hydroxy-L-phenylalanine + Oxygen + [Reduced NADPH---hemoprotein reductase] <=> N,N-Dihydroxy-L-phenylalanine + [Oxidized NADPH---hemoprotein reductase] + H2O (R09580, EC 1.14.14.40). Catalysed by phenylalanine N-monooxygenase: 121972572.
- N,N-Dihydroxy-L-phenylalanine => (E)-Phenylacetaldoxime. N,N-Dihydroxy-L-phenylalanine <=> (E)-Phenylacetaldoxime + CO2 + H2O (R09581, EC 1.14.14.40). Catalysed by phenylalanine N-monooxygenase: 121972572.
- Prunasin => Mandelonitrile. Prunasin + H2O <=> Mandelonitrile + D-Glucose (R02558, EC 3.2.1.21). Catalysed by beta-glucosidase: 122041563, 121988611, 122025310, 121989276, 122026335, 122019072, 122006856, 122028244, 122046074, 122031982, 121996330, 121967553, 121981973, 121997490, 122034461, 121982251, 121982257, 121982265, 121998224, 122012696, 121983929, 122013476, 122021460, 122052784, 122014705, 122038167, 122038168, 122038169, 122038298, 121985829, 121972442, 122002615; beta-glucosidase: 122026847, 121977147, 122046266, 122008450, 122011979, 122011980, 122020131, 121982555, 121983827, 121983828, 122037002, 122014997, 122053581, 122023850, 122055839, 121981951, 121985797, 122010271, 122016800, 122041743; beta-glucosidase: 122017714, 121975091, 122019567, 122019568, 121990980, 121979977, 121993980, 122032125, 122009687, 122009688, 122009689, 122009692, 122048082, 122048083, 121996192, 121996216, 122010881, 122010919, 122010920, 122050592, 122050595, 122050598, 122050673, 122050699, 122050705, 122050706, 121981611, 122034819, 121969960, 121983205, 121983206, 121983207, 121983764, 121983766, 121983767, 121983768, 121983769, 121983770, 122013810, 122013848, 122013851, 122037073, 122037074, 122037075, 122037076, 122037077, 122037078, 122037079, 122022823, 121985314, 122022916, 122023095, 122023304, 122023305, 122038444, 122055037, 122055041, 122055119, 122055124, 122055128, 122040384, 121986957, 122016697.
- Amygdalin => Prunasin. Prunasin + D-Glucose <=> Amygdalin + H2O (R02985, EC 3.2.1.21). Catalysed by beta-glucosidase: 122041563, 121988611, 122025310, 121989276, 122026335, 122019072, 122006856, 122028244, 122046074, 122031982, 121996330, 121967553, 121981973, 121997490, 122034461, 121982251, 121982257, 121982265, 121998224, 122012696, 121983929, 122013476, 122021460, 122052784, 122014705, 122038167, 122038168, 122038169, 122038298, 121985829, 121972442, 122002615; beta-glucosidase: 122026847, 121977147, 122046266, 122008450, 122011979, 122011980, 122020131, 121982555, 121983827, 121983828, 122037002, 122014997, 122053581, 122023850, 122055839, 121981951, 121985797, 122010271, 122016800, 122041743; beta-glucosidase: 122017714, 121975091, 122019567, 122019568, 121990980, 121979977, 121993980, 122032125, 122009687, 122009688, 122009689, 122009692, 122048082, 122048083, 121996192, 121996216, 122010881, 122010919, 122010920, 122050592, 122050595, 122050598, 122050673, 122050699, 122050705, 122050706, 121981611, 122034819, 121969960, 121983205, 121983206, 121983207, 121983764, 121983766, 121983767, 121983768, 121983769, 121983770, 122013810, 122013848, 122013851, 122037073, 122037074, 122037075, 122037076, 122037077, 122037078, 122037079, 122022823, 121985314, 122022916, 122023095, 122023304, 122023305, 122038444, 122055037, 122055041, 122055119, 122055124, 122055128, 122040384, 121986957, 122016697.
- L-Isoleucine => N-Hydroxy-L-isoleucine. L-Isoleucine + Oxygen + [Reduced NADPH---hemoprotein reductase] <=> N-Hydroxy-L-isoleucine + [Oxidized NADPH---hemoprotein reductase] + H2O (R10027, EC 1.14.14.38). Catalysed by valine N-monooxygenase: 122013704, 121973513.
- N-Hydroxy-L-isoleucine => N,N-Dihydroxy-L-isoleucine. N-Hydroxy-L-isoleucine + Oxygen + [Reduced NADPH---hemoprotein reductase] <=> N,N-Dihydroxy-L-isoleucine + [Oxidized NADPH---hemoprotein reductase] + H2O (R10028, EC 1.14.14.38). Catalysed by valine N-monooxygenase: 122013704, 121973513.
- N,N-Dihydroxy-L-isoleucine => (E)-2-Methylbutanal oxime. N,N-Dihydroxy-L-isoleucine <=> (E)-2-Methylbutanal oxime + CO2 + H2O (R10029, EC 1.14.14.38). Catalysed by valine N-monooxygenase: 122013704, 121973513.
- Lotaustralin => (2R)-2-Hydroxy-2-methylbutanenitrile. Lotaustralin + H2O <=> (2R)-2-Hydroxy-2-methylbutanenitrile + beta-D-Glucose (R10039, EC 3.2.1.21). Catalysed by beta-glucosidase: 122041563, 121988611, 122025310, 121989276, 122026335, 122019072, 122006856, 122028244, 122046074, 122031982, 121996330, 121967553, 121981973, 121997490, 122034461, 121982251, 121982257, 121982265, 121998224, 122012696, 121983929, 122013476, 122021460, 122052784, 122014705, 122038167, 122038168, 122038169, 122038298, 121985829, 121972442, 122002615; beta-glucosidase: 122026847, 121977147, 122046266, 122008450, 122011979, 122011980, 122020131, 121982555, 121983827, 121983828, 122037002, 122014997, 122053581, 122023850, 122055839, 121981951, 121985797, 122010271, 122016800, 122041743; beta-glucosidase: 122017714, 121975091, 122019567, 122019568, 121990980, 121979977, 121993980, 122032125, 122009687, 122009688, 122009689, 122009692, 122048082, 122048083, 121996192, 121996216, 122010881, 122010919, 122010920, 122050592, 122050595, 122050598, 122050673, 122050699, 122050705, 122050706, 121981611, 122034819, 121969960, 121983205, 121983206, 121983207, 121983764, 121983766, 121983767, 121983768, 121983769, 121983770, 122013810, 122013848, 122013851, 122037073, 122037074, 122037075, 122037076, 122037077, 122037078, 122037079, 122022823, 121985314, 122022916, 122023095, 122023304, 122023305, 122038444, 122055037, 122055041, 122055119, 122055124, 122055128, 122040384, 121986957, 122016697.
- L-Valine => N-Hydroxy-L-valine. L-Valine + Oxygen + [Reduced NADPH---hemoprotein reductase] <=> N-Hydroxy-L-valine + [Oxidized NADPH---hemoprotein reductase] + H2O (R10031, EC 1.14.14.38). Catalysed by valine N-monooxygenase: 122013704, 121973513.
- N-Hydroxy-L-valine => N,N-Dihydroxy-L-valine. N-Hydroxy-L-valine + Oxygen + [Reduced NADPH---hemoprotein reductase] <=> N,N-Dihydroxy-L-valine + [Oxidized NADPH---hemoprotein reductase] + H2O (R10032, EC 1.14.14.38). Catalysed by valine N-monooxygenase: 122013704, 121973513.
- N,N-Dihydroxy-L-valine => (E)-2-Methylpropanal oxime. N,N-Dihydroxy-L-valine <=> (E)-2-Methylpropanal oxime + CO2 + H2O (R10033, EC 1.14.14.38). Catalysed by valine N-monooxygenase: 122013704, 121973513.
- Linamarin => Acetone cyanohydrin. Linamarin + H2O <=> Acetone cyanohydrin + beta-D-Glucose (R10040, EC 3.2.1.21). Catalysed by beta-glucosidase: 122041563, 121988611, 122025310, 121989276, 122026335, 122019072, 122006856, 122028244, 122046074, 122031982, 121996330, 121967553, 121981973, 121997490, 122034461, 121982251, 121982257, 121982265, 121998224, 122012696, 121983929, 122013476, 122021460, 122052784, 122014705, 122038167, 122038168, 122038169, 122038298, 121985829, 121972442, 122002615; beta-glucosidase: 122026847, 121977147, 122046266, 122008450, 122011979, 122011980, 122020131, 121982555, 121983827, 121983828, 122037002, 122014997, 122053581, 122023850, 122055839, 121981951, 121985797, 122010271, 122016800, 122041743; beta-glucosidase: 122017714, 121975091, 122019567, 122019568, 121990980, 121979977, 121993980, 122032125, 122009687, 122009688, 122009689, 122009692, 122048082, 122048083, 121996192, 121996216, 122010881, 122010919, 122010920, 122050592, 122050595, 122050598, 122050673, 122050699, 122050705, 122050706, 121981611, 122034819, 121969960, 121983205, 121983206, 121983207, 121983764, 121983766, 121983767, 121983768, 121983769, 121983770, 122013810, 122013848, 122013851, 122037073, 122037074, 122037075, 122037076, 122037077, 122037078, 122037079, 122022823, 121985314, 122022916, 122023095, 122023304, 122023305, 122038444, 122055037, 122055041, 122055119, 122055124, 122055128, 122040384, 121986957, 122016697.

Compounds on the reference map, across all species:
Ammonia; Glycine; L-Aspartate; L-Serine; L-Phenylalanine; L-Tyrosine; L-Cysteine; L-Asparagine; L-Valine; Glutamate; L-Isoleucine; Formamide; Mandelonitrile; Prunasin; Hydrogen cyanide; Alanine; Linamarin; 3-Cyano-L-alanine; Acetone cyanohydrin; N-Hydroxy-L-tyrosine; (E)-2-Methylpropanal oxime; (S)-4-Hydroxymandelonitrile; (E)-4-Hydroxyphenylacetaldoxime; Dhurrin; 3-Aminopropiononitrile; gamma-Glutamyl-beta-cyanoalanine; alpha-Aminopropiononitrile; gamma-Amino-gamma-cyanobutanoate; gamma-Glutamyl-beta-aminopropiononitrile; Amygdalin; Lotaustralin; N,N-Dihydroxy-L-tyrosine; Phenylacetonitrile; (Z)-Phenylacetaldehyde oxime; (2R)-2-Hydroxy-2-methylbutanenitrile; (E)-2-Methylbutanal oxime; N-Hydroxy-L-phenylalanine; (E)-Phenylacetaldoxime; N,N-Dihydroxy-L-phenylalanine; N-Hydroxy-L-isoleucine; N,N-Dihydroxy-L-isoleucine; (Z)-2-Methylbutanal oxime; N-Hydroxy-L-valine; N,N-Dihydroxy-L-valine; (Z)-2-Methylpropanal oxime

Related pathways:
- Alanine, aspartate and glutamate metabolism; Glycine, serine and threonine metabolism; Cysteine and methionine metabolism; Valine, leucine and isoleucine biosynthesis; Tyrosine metabolism; Phenylalanine metabolism; beta-Alanine metabolism; Selenocompound metabolism; D-Amino acid metabolism; Glutathione metabolism; Nitrogen metabolism
